A KEGG organism pathway
Organism: Alteromonas pelagimontana (Prokaryotes > Bacteria > other Gammaproteobacteria > Alteromonas)
Genes are placed on KEGG's reference pathway by orthology. The organism may not use every step.

Reaction sequence 1
Step 1: D-Glucose 1-phosphate => dTDP-glucose. dTTP + D-Glucose 1-phosphate <=> Diphosphate + dTDP-glucose (R02328, EC 2.7.7.24). Catalysed by glucose-1-phosphate thymidylyltransferase: rfbA (CA267_013745).
Step 2: dTDP-glucose => dTDP-4-oxo-6-deoxy-D-glucose. dTDP-glucose <=> dTDP-4-oxo-6-deoxy-D-glucose + H2O (R06513, EC 4.2.1.46). Catalysed by dTDP-glucose 4,6-dehydratase: rfbB (CA267_013730).
Step 3: dTDP-4-oxo-6-deoxy-D-glucose <=> dTDP-4-dehydro-beta-L-rhamnose (R06514, EC 5.1.3.13). Catalysed by dTDP-4-dehydrorhamnose 3,5-epimerase: rfbC (CA267_013740).
Step 4: dTDP-4-dehydro-beta-L-rhamnose => dTDP-L-rhamnose. dTDP-L-rhamnose + NADP+ <=> dTDP-4-dehydro-beta-L-rhamnose + NADPH + H+ (R02777, EC 1.1.1.133). Catalysed by dTDP-4-dehydrorhamnose reductase: rfbD (CA267_013735).

Further reactions
- D-Glucose 1-phosphate <=> D-Glucose 6-phosphate (R08639, EC 5.4.2.2). Catalysed by phosphoglucomutase: CA267_002110.
- 1D-myo-Inositol 3-phosphate => myo-Inositol. 1D-myo-Inositol 3-phosphate + H2O <=> myo-Inositol + Orthophosphate (R01187, EC 3.1.3.25). Catalysed by myo-inositol-1(or 4)-monophosphatase: suhB (CA267_015320).
- D-Glucose => D-Glucose 6-phosphate. ATP + D-Glucose <=> ADP + D-Glucose 6-phosphate (R00299, EC 2.7.1.2). Catalysed by glucokinase: CA267_017590.

Compounds on the reference map, across all species
D-Glucose; D-Glucose 6-phosphate; D-Glucose 1-phosphate; myo-Inositol; Streptomycin; dTDP-4-dehydro-beta-L-rhamnose; 2,4,6/3,5-Pentahydroxycyclohexanone; dTDP-glucose; Streptidine 6-phosphate; Streptomycin 6-phosphate; 1-Amino-1-deoxy-scyllo-inositol; Dihydrostreptomycin 6-phosphate; 1-Amino-1-deoxy-scyllo-inositol 4-phosphate; 1-Guanidino-1-deoxy-scyllo-inositol 4-phosphate; 1D-1-Guanidino-3-amino-1,3-dideoxy-scyllo-inositol; dTDP-L-rhamnose; dTDP-L-dihydrostreptose; 1D-myo-Inositol 3-phosphate; 1-Guanidino-1-deoxy-scyllo-inositol; 1D-1-Guanidino-1-deoxy-3-dehydro-scyllo-inositol; O-(1->4)-alpha-L-Dihydrostreptosyl-streptidine 6-phosphate; NDP-N-methyl-L-glucosamine; N1-Amidinostreptamine 6-phosphate; dTDP-4-oxo-6-deoxy-D-glucose

The pathway described above: Streptomycin biosynthesis - Alteromonas pelagimontana
KEGG pathway apel00521
Class: Metabolism > Biosynthesis of other secondary metabolites

Streptomycin is an aminocyclitol-aminoglycoside antibiotic produced by Streptomyces griseus. Streptomycin consists of aminocyclitol (streptidine), 6-deoxyhexose (streptose), and N-methyl-L-glucosamine moieties, which are formed by independent biosynthetic pathways. All of the moieties are derived from D-glucose. The streptidine moiety is synthesized via myo-inositol, which is then oxidized at C-1 and transaminated to give scyllo-inosamine. After phosphorylation, the compound is transamidinated by arginine. The same procedure is repeated at the C-3 position. The streptose moiety is made from D-glucose via a dTDP-glucose pathway. The exact biosynthetic route for the N-methyl-L-glucosamine moiety is unknown, though the biosynthetic gene cluster have been proposed.

Modules complete in this genome
- dTDP-L-Rha biosynthesis, Glc-1P => dTDP-L-Rha (M00793)

Related pathways
- Polyketide sugar unit biosynthesis
